Ubiquinone biosynthesis in Phaeobacter gallaeciensis DSM 26640

Genome GCF_000511385.1 (Alphaproteobacteria); 4 of 9 orthologous groups present.

- UbiA, 4-hydroxybenzoate polyprenyltransferase (COG0382; EC 2.5.1.39): GAL_RS15705 (WP_024098549.1, 320 aa)
  an all-trans-polyprenyl diphosphate + 4-hydroxybenzoate = a 4-hydroxy-3-(all-trans-polyprenyl)benzoate + diphosphate
- UbiH, 2-polyprenyl-6-methoxyphenol hydroxylase (COG0654; EC 1.14.13.240): GAL_RS00225 (WP_024095601.1, 421 aa), GAL_RS00860 (WP_024095723.1, 539 aa), GAL_RS05100 (WP_024096511.1, 764 aa), GAL_RS11640 (WP_024097777.1, 408 aa), GAL_RS13900 (WP_024098201.1, 398 aa), GAL_RS15775 (WP_024098562.1, 393 aa), GAL_RS16565 (WP_024098708.1, 408 aa), GAL_RS20315 (WP_244462814.1, 397 aa), GAL_RS20375 (WP_024099482.1, 533 aa), GAL_RS20500 (WP_024099508.1, 548 aa)
  a 2-(all-trans-polyprenyl)phenol + NADPH + O2 + H(+) = a 3-(all-trans-polyprenyl)benzene-1,2-diol + NADP(+) + H2O
- AarF, Probable protein kinase of UbiI (COG0661): GAL_RS18175 (WP_024099009.1, 511 aa), GAL_RS20940 (WP_024099594.1, 467 aa)
- UbiG, 2-polyprenyl-6-hydroxyphenol methylase (COG2227; EC 2.1.1.222): GAL_RS01110 (WP_024095769.1, 199 aa), GAL_RS02780 (WP_024096068.1, 396 aa), GAL_RS03135 (WP_024096140.1, 261 aa), GAL_RS17290 (WP_024098847.1, 248 aa)
  a 3-(all-trans-polyprenyl)benzene-1,2-diol + S-adenosyl-L-methionine = a 2-methoxy-6-(all-trans-polyprenyl)phenol + S-adenosyl-L-homocysteine + H(+)
Not found in this genome: UbiC (COG3161), UbiD (COG0043), UbiX (COG0163), COQ7 (COG2941), COQ4 (COG5031)
